NAD(+) biosynthesis in Streptosporangium subroseum

Class: Cofactor biosynthesis. Proteins placed by automatic annotation (unreviewed entries).

Sub-pathway: iminoaspartate from L-aspartate (oxidase route)
Step 1 of 1: L-aspartate oxidase (EC 1.4.3.16); nicotinate-nucleotide diphosphorylase (carboxylating) (EC 2.4.2.19). Genes: SAMN05216276_106934 (A0A239NUJ2)
  L-aspartate + O2 = iminosuccinate + H2O2 [RHEA:25876]
  nicotinate beta-D-ribonucleotide + CO2 + diphosphate = quinolinate + 5-phospho-alpha-D-ribose 1-diphosphate + 2 H(+) [RHEA:12733]

Sub-pathway: nicotinate D-ribonucleotide from nicotinate
Step 1 of 1: nicotinate phosphoribosyltransferase (EC 6.3.4.21). Genes: SAMN05216276_10133 (A0A239G2H0)
  5-phospho-alpha-D-ribose 1-diphosphate + nicotinate + ATP + H2O = nicotinate beta-D-ribonucleotide + ADP + phosphate + diphosphate [RHEA:36163]

Sub-pathway: deamido-NAD(+) from nicotinate D-ribonucleotide
Step 1 of 1: nicotinate-nucleotide adenylyltransferase (EC 2.7.7.18). Genes: nadD (SAMN05216276_101124, A0A239F9C8)
  nicotinate beta-D-ribonucleotide + ATP + H(+) = deamido-NAD(+) + diphosphate [RHEA:22860]

Sub-pathway: NAD(+) from deamido-NAD(+) (L-Gln route)
Step 1 of 1: NAD(+) synthase (glutamine-hydrolyzing) (EC 6.3.5.1). Genes: nadE (SAMN05216276_1001106, A0A239A3G4)
  deamido-NAD(+) + L-glutamine + ATP + H2O = L-glutamate + AMP + diphosphate + NAD(+) + H(+) [RHEA:24384]

Sub-pathway: NAD(+) from deamido-NAD(+) (ammonia route)
Step 1 of 1: NAD(+) synthase (EC 6.3.1.5). Genes: nadE (SAMN05216276_1002239, A0A239AY85)
  deamido-NAD(+) + NH4(+) + ATP = AMP + diphosphate + NAD(+) + H(+) [RHEA:21188]

Sub-pathway: quinolinate from L-kynurenine
Step 2 of 3: kynureninase (EC 3.7.1.3). Genes: kynU (SAMN05216276_103023, A0A239L3N8)
  L-kynurenine + H2O = anthranilate + L-alanine + H(+) [RHEA:16813]
  3-hydroxy-L-kynurenine + H2O = 3-hydroxyanthranilate + L-alanine + H(+) [RHEA:25143]

Sub-pathway: quinolinate from iminoaspartate
Step 1 of 1: quinolinate synthase (EC 2.5.1.72). Genes: nadA (SAMN05216276_100154, A0A239A186)
  iminosuccinate + dihydroxyacetone phosphate = quinolinate + phosphate + 2 H2O + H(+) [RHEA:25888]
